A KEGG organism pathway
Organism: Equus asinus (ass) (Eukaryotes > Animals > Mammals > Perissodactyla)
Genes are placed on KEGG's reference pathway by orthology. The organism may not use every step.

## Interactions and regulation (reference wiring, genes placed by orthology)
Key: -> activation, -| inhibition, => induced expression, =| repressed expression, --- binding, -+- dissociation, ..> indirect effect, -/- lost interaction, ... state change.
2-5A -> OAS1/106842212 [OAS]; RNASEL
RIGI -> MAVS
MAVS -> CHUK/IKBKB/IKBKG (indirect effect)
MAVS --- TRAF3
TRAF3 -> the complex of TBK1 + IKBKE (indirect effect)
the complex of TBK1 + IKBKE -> IRF3/IRF7 (phosphorylation)
IRF3/IRF7 => IFNB1 group (IFNB1, LOC106824699, LOC106824700, LOC106824701, LOC106824784, LOC106824785, LOC106824786, LOC106828271, LOC106833890, 123280233 [IFNA], 123280237 [IFNA], 123280245 [IFNA], LOC123280259, LOC106828272, 106834164 [IFNB], LOC106834179, LOC106834202, 123280293 [IFNB]); IFNG; TNF; CXCL10
CHUK/IKBKB/IKBKG phosphorylates NFKBIA
NFKB1/RELA -+- NFKBIA
NFKB1/RELA => TNF; CXCL10
EIF2AK2 -> EIF2S1
EIF2AK2 -> CHUK/IKBKB/IKBKG (phosphorylation)
TLR3 -> TICAM1
TICAM1 -> TRAF3; the complex of TRAF6 + RIPK1
IFNB1 group -> the complex of IFNAR1 + IFNAR2
the complex of IFNAR1 + IFNAR2 --- JAK1/TYK2
JAK1/TYK2 -> STAT1/STAT2 (phosphorylation)
STAT1/STAT2 --- IRF9
IRF9 => OAS1/106842212 [OAS]; EIF2AK2; IRF7; MX1/MX2; RSAD2
SOCS3 -| STAT1/STAT2
EGF -> EGFR
EGFR --- GRB2
GRB2 --- SOS1/SOS2
SOS1/SOS2 -> HRAS group (HRAS, KRAS, NRAS, 106829397 [KRAS])
HRAS group -> BRAF group (BRAF, RAF1, ARAF, 106830991 [RAF1])
BRAF group -> MAP2K1/MAP2K2
MAP2K1/MAP2K2 -> MAPK3/MAPK1 (phosphorylation)
PIK3R3 group (PIK3R3, PIK3R2, PIK3R1, PIK3CA, PIK3CD, PIK3CB) -> Phosphatidylinositol-3,4,5-trisphosphate
Phosphatidylinositol-3,4,5-trisphosphate -> AKT3/AKT1/AKT2 (phosphorylation)
AKT3/AKT1/AKT2 -| GSK3B; BAD; CDKN1A (phosphorylation)
GSK3B -| CTNNB1
PPP2R1A group (PPP2R1A, PPP2R1B, PPP2R2A, PPP2R2B, PPP2R2D, PPP2R2C, PPP2CB, PPP2CA) -| STAT1/STAT2 (indirect effect)
PIAS1 -| STAT1/STAT2
YWHAB group (YWHAB, YWHAQ, YWHAZ, YWHAE, YWHAH, YWHAG) -| BRAF group
TNF -> TNFRSF1A
TNFRSF1A --- TRADD
TRADD -> TRAF2; FADD
TRAF2 -> CHUK/IKBKB/IKBKG (indirect effect)
CHUK/IKBKB/IKBKG -> NFKBIA
FADD -> CASP8
CASP8 -> BID; CASP3
BID -> BAX; BAK1
BAK1 -> CYCS/106826627 [CYC]
CYCS/106826627 [CYC] -> CASP9
CASP9 -> CASP3
BAX -> CYCS/106826627 [CYC]
TP53 => CDKN1A
CDKN1A -| CDK2/CDK4/CDK6
CDK2/CDK4/CDK6 -> RB1
RB1 -+- E2F1/E2F2/E2F3
PSME3 -> the complex of RXRA + NR1H3
the complex of RXRA + NR1H3 => CCND1; CDK4; MYC
the complex of RXRA + PPARA => CCND1; CDK4; MYC
FASLG -> FAS
FAS -> FADD
CFLAR -| CASP8
APAF1 --- CASP9

## Genes
PIK3CA (106829313): phosphatidylinositol 4,5-bisphosphate 3-kinase catalytic subunit alpha isoform isoform X1 [K00922; EC 2.7.1.153]
PIK3CD (106836695): phosphatidylinositol 4,5-bisphosphate 3-kinase catalytic subunit delta isoform isoform X1 [K00922; EC 2.7.1.153]
PIK3CB (106838100): phosphatidylinositol 4,5-bisphosphate 3-kinase catalytic subunit beta isoform [K00922; EC 2.7.1.153]
RNASEL (106847453): ribonuclease L [K01165]
APAF1 (106827252): apoptotic protease-activating factor 1 isoform X1 [K02084]
CDK4 (106833016): cyclin-dependent kinase 4 [K02089; EC 2.7.11.22]
CDK6 (106832259): cyclin-dependent kinase 6 [K02091; EC 2.7.11.22]
CTNNB1 (106828390): catenin beta-1 [K02105]
BAD (106833626): bcl2-associated agonist of cell death [K02158]
BAX (106838268): apoptosis regulator BAX isoform X1 [K02159]
CASP3 (106830081): caspase-3 isoform X1 [K02187; EC 3.4.22.56]
CDK2 (106841302): cyclin-dependent kinase 2 isoform X1 [K02206; EC 2.7.11.22]
FADD (106822169): FAS-associated death domain protein [K02373]
NFKB1 (106825951): nuclear factor NF-kappa-B p105 subunit isoform X1 [K02580]
PIK3R3 (106822593): phosphoinositide-3-kinase regulatory subunit alpha/beta/delta [K02649]
PIK3R2 (106824993): LOW QUALITY PROTEIN: phosphatidylinositol 3-kinase regulatory subunit beta [K02649]
PIK3R1 (106840141): phosphatidylinositol 3-kinase regulatory subunit alpha isoform X2 [K02649]
HRAS (106824973): GTPase HRas isoform X1 [K02833]
RIPK1 (106847888): receptor-interacting serine/threonine-protein kinase 1 isoform X1 [K02861; EC 2.7.11.1]
GSK3B (106829188): glycogen synthase kinase-3 beta isoform X1 [K03083; EC 2.7.11.26]
SOS1 (106825844): son of sevenless homolog 1 isoform X1 [K03099]
SOS2 (106839506): son of sevenless homolog 2 isoform X1 [K03099]
TNF (106825034): tumor necrosis factor isoform X1 [K03156]
TNFRSF1A (106831483): tumor necrosis factor receptor superfamily member 1A [K03158]
TRADD (106822449): tumor necrosis factor receptor type 1-associated DEATH domain protein [K03171]
TRAF2 (106845532): TNF receptor-associated factor 2 isoform X4 [K03173; EC 2.3.2.27]
TRAF3 (106839629): TNF receptor-associated factor 3 [K03174]
TRAF6 (106837480): TNF receptor-associated factor 6 [K03175; EC 2.3.2.27]
EIF2S1 (106827800): eukaryotic translation initiation factor 2 subunit 1 [K03237]
EIF3E (106840097): LOW QUALITY PROTEIN: eukaryotic translation initiation factor 3 subunit E [K03250]
PPP2R1A (106822667): serine/threonine-protein phosphatase 2A 65 kDa regulatory subunit A alpha isoform [K03456]
PPP2R1B (106840324): serine/threonine-protein phosphatase 2A 65 kDa regulatory subunit A beta isoform isoform X2 [K03456]
PPP2R2A (106834013): serine/threonine-protein phosphatase 2A 55 kDa regulatory subunit B alpha isoform isoform X1 [K04354]
PPP2R2B (106839823): LOW QUALITY PROTEIN: serine/threonine-protein phosphatase 2A 55 kDa regulatory subunit B beta isoform [K04354]
PPP2R2D (106841056): serine/threonine-protein phosphatase 2A 55 kDa regulatory subunit B delta isoform isoform X1 [K04354]
PPP2R2C (106844478): protein phosphatase 2, regulatory subunit B, gamma isoform X1 [K04354]
EGF (106829795): LOW QUALITY PROTEIN: pro-epidermal growth factor [K04357]
EGFR (106824133): epidermal growth factor receptor isoform X1 [K04361; EC 2.7.10.1]
GRB2 (106830292): growth factor receptor-bound protein 2 isoform X1 [K04364]
BRAF (106842618): serine/threonine-protein kinase B-raf isoform X8 [K04365; EC 2.7.11.1]
RAF1 (106829345): RAF proto-oncogene serine/threonine-protein kinase isoform X1 [K04366; EC 2.7.11.1]
106830991: LOW QUALITY PROTEIN: RAF proto-oncogene serine/threonine-protein kinase-like [K04366; EC 2.7.11.1]
MAP2K1 (106840602): dual specificity mitogen-activated protein kinase kinase 1 isoform X1 [K04368; EC 2.7.12.2]
MAP2K2 (106832322): dual specificity mitogen-activated protein kinase kinase 2 [K04369; EC 2.7.12.2]
MAPK3 (106845632): mitogen-activated protein kinase 3 [K04371; EC 2.7.11.24]
MAPK1 (106848262): mitogen-activated protein kinase 1 [K04371; EC 2.7.11.24]
MYC (106824829): myc proto-oncogene protein isoform X3 [K04377]
PPP2CB (106824437): serine/threonine-protein phosphatase 2A catalytic subunit beta isoform [K04382; EC 3.1.3.16]
PPP2CA (106834655): serine/threonine-protein phosphatase 2A catalytic subunit alpha isoform [K04382; EC 3.1.3.16]
FASLG (106838669): tumor necrosis factor ligand superfamily member 6 [K04389]
FAS (106822180): tumor necrosis factor receptor superfamily member 6 isoform X2 [K04390]
CASP8 (106823493): caspase-8 [K04398; EC 3.4.22.61]
CASP9 (106828005): caspase-9 isoform X2 [K04399; EC 3.4.22.62]
TP53 (106844218): cellular tumor antigen p53 [K04451]
AKT3 (106835457): RAC-gamma serine/threonine-protein kinase isoform X1 [K04456; EC 2.7.11.1]
AKT1 (106839597): RAC-alpha serine/threonine-protein kinase [K04456; EC 2.7.11.1]
AKT2 (106843289): RAC-beta serine/threonine-protein kinase [K04456; EC 2.7.11.1]
CHUK (106846705): inhibitor of nuclear factor kappa-B kinase subunit alpha isoform X1 [K04467; EC 2.7.11.10]
CCND1 (106844248): G1/S-specific cyclin-D1 [K04503]
IFNG (106843591): interferon gamma [K04687]
STAT3 (106826327): signal transducer and activator of transcription 3 isoform X1 [K04692]
IRF9 (106848581): interferon regulatory factor 9 isoform X1 [K04693]
SOCS3 (106845267): suppressor of cytokine signaling 3 [K04696]
PIAS1 (106847176): E3 SUMO-protein ligase PIAS1 isoform X1 [K04706; EC 2.3.2.-]
CFLAR (106823485): CASP8 and FADD-like apoptosis regulator isoform X1 [K04724]
BID (106839441): BH3-interacting domain death agonist isoform X1 [K04726]
NFKBIA (106838803): NF-kappa-B inhibitor alpha [K04734]
RELA (106833569): transcription factor p65 isoform X1 [K04735]
IFNAR1 (106832840): interferon alpha/beta receptor 1 [K05130]
IFNAR2 (106832843): interferon alpha/beta receptor 2 isoform X1 [K05131]
TLR3 (106840371): toll-like receptor 3 isoform X2 [K05401]
TBK1 (106824389): serine/threonine-protein kinase TBK1 isoform X1 [K05410; EC 2.7.11.10]
IRF3 (106824161): interferon regulatory factor 3 isoform X3 [K05411]
LOC106824699 (106824699): interferon alpha [K05414]
LOC106824700 (106824700): interferon alpha [K05414]
LOC106824701 (106824701): interferon alpha [K05414]
LOC106824784 (106824784): interferon alpha [K05414]
LOC106824785 (106824785): interferon alpha [K05414]
LOC106824786 (106824786): interferon alpha [K05414]
LOC106828271 (106828271): interferon alpha [K05414]
LOC106833890 (106833890): interferon alpha [K05414]
123280233: interferon alpha [K05414]
123280237: interferon alpha [K05414]
123280245: interferon alpha [K05414]
LOC123280259 (123280259): interferon alpha [K05414]
LOC106828272 (106828272): interferon beta [K05415]
106834164: interferon beta [K05415]
LOC106834179 (106834179): interferon beta [K05415]
LOC106834202 (106834202): interferon beta [K05415]
IFNB1 (123280255): interferon beta [K05415]
123280293: interferon beta [K05415]
TICAM1 (106832333): LOW QUALITY PROTEIN: TIR domain-containing adapter molecule 1 [K05842]
CLDN5 (106822101): claudin-5 [K06087]
CLDN23 (106824621): claudin-23 [K06087]
CLDN20 (106824947): claudin-20 [K06087]
CLDN6 (106826073): claudin-6 [K06087]
CLDN9 (106826079): claudin-9 [K06087]
CLDN11 (106828710): claudin-11 [K06087]
CLDN22 (106830068): claudin-22 [K06087]
LOC106830069 (106830069): putative claudin-24 [K06087]
CLDN14 (106831414): claudin-14 [K06087]
CLDN12 (106832243): claudin-12 [K06087]
CLDN1 (106832557): claudin-1 [K06087]
CLDN16 (106832558): claudin-16 [K06087]
CLDN3 (106837104): claudin-3 [K06087]
CLDN4 (106837106): claudin-4 [K06087]
CLDN18 (106838088): claudin-18 isoform X1 [K06087]
CLDN15 (106839296): claudin-15 [K06087]
CLDN2 (106839727): claudin-2 isoform X1 [K06087]
CLDN34 (106840193): claudin-34 [K06087]
CLDN25 (106840326): putative claudin-25 [K06087]
CLDN7 (106844179): claudin-7 [K06087]
CLDN10 (106846225): claudin-10 [K06087]
CLDN17 (106847246): claudin-17 [K06087]
CLDN8 (106847253): claudin-8 [K06087]
CLDN19 (106847820): claudin-19 isoform X1 [K06087]
LOC139039771 (139039771): claudin [K06087]
OCLN (106838052): occludin isoform X1 [K06088]
CD81 (106824104): CD81 antigen [K06508]
RB1 (106829635): retinoblastoma-associated protein isoform X1 [K06618]
E2F3 (106847694): transcription factor E2F3 isoform X3 [K06620]
CDKN1A (106824579): cyclin-dependent kinase inhibitor 1 [K06625]
YWHAE (106822015): 14-3-3 protein epsilon isoform X1 [K06630]
PSME3 (106826356): proteasome activator complex subunit 3 isoform X1 [K06698]
IKBKB (106828957): inhibitor of nuclear factor kappa-B kinase subunit beta isoform X1 [K07209; EC 2.7.11.10]
IKBKG (106828814): NF-kappa-B essential modulator isoform X1 [K07210]
IKBKE (106823378): inhibitor of nuclear factor kappa-B kinase subunit epsilon isoform X1 [K07211; EC 2.7.11.10]
PPARA (106845979): peroxisome proliferator-activated receptor alpha isoform X1 [K07294]
KRAS (106825548): GTPase KRas isoform X2 [K07827]
106829397: GTPase KRas [K07827]
NRAS (106835678): GTPase NRas [K07828]
RXRA (106845341): retinoic acid receptor RXR-alpha isoform X2 [K08524]
NR1H3 (106844011): oxysterols receptor LXR-alpha isoform X1 [K08536]
106826627: cytochrome c [K08738]
CYCS (106829744): cytochrome c [K08738]
ARAF (106847984): serine/threonine-protein kinase A-Raf isoform X1 [K08845; EC 2.7.11.1]
E2F2 (106839983): transcription factor E2F2 [K09389]
IRF7 (106824966): interferon regulatory factor 7 isoform X2 [K09447]
JAK1 (106838751): tyrosine-protein kinase JAK1 isoform X1 [K11217; EC 2.7.10.2]
TYK2 (106841512): non-receptor tyrosine-protein kinase TYK2 isoform X2 [K11219; EC 2.7.10.2]
STAT1 (106828796): signal transducer and activator of transcription 1-alpha/beta [K11220]
STAT2 (106832955): signal transducer and activator of transcription 2 isoform X2 [K11221]
LDLR (106846613): LOW QUALITY PROTEIN: low-density lipoprotein receptor [K12473]
RIGI (106841474): antiviral innate immune response receptor RIG-I isoform X1 [K12646; EC 5.6.2.6]
MAVS (106847679): mitochondrial antiviral-signaling protein [K12648]
CXCL10 (106846789): C-X-C motif chemokine 10 [K12671]
SCARB1 (106844877): scavenger receptor class B member 1 isoform X2 [K13885]
BAK1 (106834586): bcl-2 homologous antagonist/killer [K14021]
106842212: 2'-5'-oligoadenylate synthase 2-like [K14216; EC 2.7.7.84]
OAS1 (106842249): 2'-5'-oligoadenylate synthase 1 isoform X1 [K14216; EC 2.7.7.84]
MX1 (106829943): interferon-induced GTP-binding protein Mx [K14754]
MX2 (106829944): interferon-induced GTP-binding protein Mx [K14754]
RSAD2 (106847494): radical S-adenosyl methionine domain-containing protein 2 [K15045]
EIF2AK2 (106825858): interferon-induced, double-stranded RNA-activated protein kinase isoform X1 [K16195; EC 2.7.11.1]
YWHAB (106843008): 14-3-3 protein beta/alpha isoform X1 [K16197]
YWHAQ (106847477): 14-3-3 protein theta [K16197]
YWHAZ (106847839): 14-3-3 protein zeta/delta [K16197]
YWHAH (106826717): 14-3-3 protein eta [K16198]
YWHAG (106839278): 14-3-3 protein gamma [K16198]
E2F1 (106823225): LOW QUALITY PROTEIN: transcription factor E2F1 [K17454]

Name of this pathway: Hepatitis C - Equus asinus (ass)
KEGG pathway eai05160
Class: Human Diseases > Infectious disease: viral
